Thiamine diphosphate biosynthesis in Marinobacter antarcticus

Class: Cofactor biosynthesis. Proteins placed by automatic annotation (unreviewed entries).

Sub-pathway: thiamine phosphate from 4-amino-2-methyl-5-diphosphomethylpyrimidine and 4-methyl-5-(2-phosphoethyl)-thiazole
Step 1 of 1: thiamine phosphate synthase (EC 2.5.1.3). Genes: thiE (SAMN05216369_0015, A0A1M6P1D6)
  2-(2-carboxy-4-methylthiazol-5-yl)ethyl phosphate + 4-amino-2-methyl-5-(diphosphooxymethyl)pyrimidine + 2 H(+) = thiamine phosphate + CO2 + diphosphate [RHEA:47848]
  2-[(2R,5Z)-2-carboxy-4-methylthiazol-5(2H)-ylidene]ethyl phosphate + 4-amino-2-methyl-5-(diphosphooxymethyl)pyrimidine + 2 H(+) = thiamine phosphate + CO2 + diphosphate [RHEA:47844]
  4-methyl-5-(2-phosphooxyethyl)-thiazole + 4-amino-2-methyl-5-(diphosphooxymethyl)pyrimidine + H(+) = thiamine phosphate + diphosphate [RHEA:22328]

Sub-pathway: thiamine diphosphate from thiamine phosphate
Step 1 of 1: thiamine-phosphate kinase (EC 2.7.4.16). Genes: thiL (SAMN05216369_3370, A0A1M6VW42)
  thiamine phosphate + ATP = thiamine diphosphate + ADP [RHEA:15913]

Not placed at a step:
Member: thiazole synthase (EC 2.8.1.10). Genes: thiG (SAMN05216369_0974, A0A1M6QKX6)
  [ThiS sulfur-carrier protein]-C-terminal-Gly-aminoethanethioate + 2-iminoacetate + 1-deoxy-D-xylulose 5-phosphate = [ThiS sulfur-carrier protein]-C-terminal Gly-Gly + 2-[(2R,5Z)-2-carboxy-4-methylthiazol-5(2H)-ylidene]ethyl phosphate + 2 H2O + H(+) [RHEA:26297]
Other members. Genes: SAMN05216369_0014 (A0A1M6P153)
